A KEGG organism pathway
Organism: Anopheles funestus (African malaria mosquito) (Eukaryotes > Animals > Insects > Diptera)
The steps and any description are KEGG's general ones. This genome's genes are matched to them by orthology.

[Genes]
  125771914: RING-box protein 1A [K03868; EC 2.3.2.32]
  Cul4 (125768203): cullin-4B [K10609]
  pic (125766055): DNA damage-binding protein 1 [K10610]
  125761333: DNA repair protein complementing XP-C cells homolog [K10838]
  Xpc (125763043): DNA repair protein complementing XP-C cells homolog [K10838]
  125763772: DNA repair protein complementing XP-C cells homolog [K10838]
  125767376: UV excision repair protein RAD23 homolog B-like [K10839]
  RpII215 (125763841): DNA-directed RNA polymerase II subunit RPB1 [K03006; EC 2.7.7.6]
  RpII140 (125764925): DNA-directed RNA polymerase II subunit RPB2 [K03010; EC 2.7.7.6]
  RpII33 (125768093): DNA-directed RNA polymerase II subunit RPB3 [K03011]
  Polr2D (125761544): DNA-directed RNA polymerase II subunit Rpb4 [K03012]
  Rpb5 (125761649): DNA-directed RNA polymerases I, II, and III subunit RPABC1 [K03013]
  RpII18 (125771496): DNA-directed RNA polymerases I, II, and III subunit RPABC2 [K03014]
  Rpb7 (125765481): DNA-directed RNA polymerase II subunit RPB7 [K03015]
  Rpb8 (125771839): DNA-directed RNA polymerases I, II, and III subunit RPABC3 [K03016]
  RpII15 (125764570): DNA-directed RNA polymerase II subunit RPB9 [K03017]
  Rpb10 (125769440): DNA-directed RNA polymerases I, II, and III subunit RPABC5 [K03007]
  Rpb12 (125767513): DNA-directed RNA polymerases I, II, and III subunit RPABC4 [K03009]
  Rpb11 (125764007): DNA-directed RNA polymerase II subunit RPB11 [K03008]
  Cdk7 (125761062): cyclin-dependent kinase 7 [K02202; EC 2.7.11.22, 2.7.11.23]
  Mat1 (125764531): CDK-activating kinase assembly factor MAT1 [K10842]
  CycH (125763961): cyclin-H [K06634]
  hay (125772318): general transcription and DNA repair factor IIH helicase subunit XPB [K10843; EC 5.6.2.4]
  Xpd (125761335): general transcription and DNA repair factor IIH helicase subunit XPD [K10844; EC 5.6.2.3]
  Tfb5 (125763621): general transcription factor IIH subunit 5 [K10845]
  Tfb1 (125766882): general transcription factor IIH subunit 1 [K03141]
  Ssl1 (125767226): general transcription factor IIH subunit 2 [K03142]
  Tfb4 (125764415): general transcription factor IIH subunit 3 [K03143]
  mrn (125770896): general transcription factor IIH subunit 4 [K03144]
  mus201 (125764456): DNA excision repair protein ERCC-5 [K10846]
  Xpac (125768216): DNA repair protein complementing XP-A cells homolog [K10847]
  RpA-70 (125763067): replication protein A 70 kDa DNA-binding subunit [K07466]
  RPA2 (125763266): replication protein A 32 kDa subunit [K10739]
  125766660: uncharacterized protein LOC125766660 [K10740]
  mei-9 (125775054): DNA repair endonuclease XPF [K10848; EC 3.1.-.-]
  Ercc1 (125765130): DNA excision repair protein ERCC-1 [K10849]
  PolD1 (125771736): DNA polymerase delta catalytic subunit [K02327; EC 2.7.7.7]
  PolD2 (125761762): DNA polymerase delta subunit 2 [K02328]
  PolD3 (125761203): DNA polymerase delta subunit 3 [K03504]
  DNApol-epsilon255 (125774619): DNA polymerase epsilon catalytic subunit 1 [K02324; EC 2.7.7.7]
  DNApol-epsilon58 (125774632): DNA polymerase epsilon subunit 2 [K02325; EC 2.7.7.7]
  Chrac-14 (125770575): DNA polymerase epsilon subunit 3 [K02326; EC 2.7.7.7]
  PolE4 (125771017): DNA polymerase epsilon subunit 4 [K03506; EC 2.7.7.7]
  PCNA (125766191): proliferating cell nuclear antigen [K04802]
  Gnf1 (125763157): replication factor C subunit 1 [K10754]
  125765527: replication factor C subunit 4 [K10755]
  RfC4 (125767821): replication factor C subunit 2 [K10755]
  RfC38 (125760859): replication factor C subunit 3 [K10756]
  RfC3 (125768894): replication factor C subunit 5 [K10756]
  DNAlig1 (125763911): DNA ligase 1 isoform X1 [K10747; EC 6.5.1.1, 6.5.1.6, 6.5.1.7]

Name of this pathway: Nucleotide excision repair - Anopheles funestus (African malaria mosquito)
KEGG pathway afun03420
Class: Genetic Information Processing > Replication and repair
